Murein Biosynthesis in Desulfatirhabdium butyrativorans DSM 18734
Subsystem of EMBL GEMs Desulfatirhabdium butyrativorans DSM 18734, a genome-scale metabolic model of Desulfatirhabdium butyrativorans DSM 18734. It holds 11 reactions and 5 genes.
The model file names no subsystems; reactions are grouped by the subsystem or pathway that their identifiers have in BiGG, VMH, KEGG or MetaCyc, so a group may be only a fragment of its pathway.

1. Murein D,D-carboxypeptidase (murein5p3p) (periplasm), EC 3.4.16.4
   H2O + Two linked disacharide pentapeptide and tripeptide murein units (uncrosslinked, middle of chain) => D-Alanine + Two linked disacharide tetrapeptide and tripeptide murein units (uncrosslinked, middle of chain)  (periplasm)
   Genes: WP_028323568.1

2. Murein polymerizing transglycosylase
   2 Undecaprenyl-diphospho-N-acetylmuramoyl-(N-acetylglucosamine)-L-ala-D-glu-meso-2,6-diaminopimeloyl-D-ala-D-ala [cytosol] => 2 H+ [cytosol] + 2 Undecaprenyl diphosphate [cytosol] + Two linked disacharide pentapeptide murein units (uncrosslinked, middle of chain) [periplasm]
   Genes: WP_051328362.1 or WP_084503393.1

3. Murein crosslinking transpeptidase 1A:(A2pm->D-ala) (periplasm)
   Two linked disacharide pentapeptide murein units (uncrosslinked, middle of chain) => D-Alanine + Two disacharide linked murein units, pentapeptide crosslinked tetrapeptide (A2pm->D-ala) (middle of chain)  (periplasm)
   Genes: WP_035258066.1 or WP_051328238.1

4. Murein D,D-carboxypeptidase (murein5px4p) (periplasm), EC 3.4.16.4
   H2O + Two disacharide linked murein units, pentapeptide crosslinked tetrapeptide (A2pm->D-ala) (middle of chain) => D-Alanine + Two disacharide linked murein units, tetrapeptide corsslinked tetrapeptide (A2pm->D-ala) (middle of chain)  (periplasm)
   Genes: WP_028323568.1

5. Murein crosslinking transpeptidase 1B:(A2pm->A2pm) (periplasm)
   Two linked disacharide pentapeptide murein units (uncrosslinked, middle of chain) => D-Alanyl-D-alanine + Two disacharide linked murein units, pentapeptide corsslinked tripeptide (A2pm->A2pm) (middle of chain)  (periplasm)
   Genes: WP_035258066.1 or WP_051328238.1

6. Murein L,D-carboxypeptidase (murein5px3p) (periplasm), EC 3.4.17.13
   H2O + Two disacharide linked murein units, pentapeptide corsslinked tripeptide (A2pm->A2pm) (middle of chain) => D-Alanyl-D-alanine + Two disacharide linked murein units, tripeptide crosslinked tripeptide (A2pm->A2pm) (middle of chain)  (periplasm)

7. Murein D,D-carboxypeptidase (murein5p5p) (periplasm), EC 3.4.16.4
   H2O + Two linked disacharide pentapeptide murein units (uncrosslinked, middle of chain) => D-Alanine + Two linked disacharide pentapeptide and tetrapeptide murein units (uncrosslinked, middle of chain)  (periplasm)
   Genes: WP_028323568.1

8. Murein D,D-carboxypeptidase (murein5p4p) (periplasm), EC 3.4.16.4
   H2O + Two linked disacharide pentapeptide and tetrapeptide murein units (uncrosslinked, middle of chain) => D-Alanine + Two linked disacharide tetrapeptide murein units (uncrosslinked, middle of chain)  (periplasm)
   Genes: WP_028323568.1

9. Murein polymerizing transglycosylase 2 (three linked units)
   Undecaprenyl-diphospho-N-acetylmuramoyl-(N-acetylglucosamine)-L-ala-D-glu-meso-2,6-diaminopimeloyl-D-ala-D-ala [cytosol] + Two linked disacharide pentapeptide murein units (uncrosslinked, middle of chain) [periplasm] => H+ [cytosol] + Undecaprenyl diphosphate [cytosol] + Three linked disacharide pentapeptide murein units (uncrosslinked, middle of chain) [periplasm]

10. Murein crosslinking transpeptidase 1A:(A2pm->D-ala) (periplasm)
   Three linked disacharide pentapeptide murein units (uncrosslinked, middle of chain) => 2 D-Alanine + Three disacharide linked murein units (pentapeptide crosslinked tetrapeptide (A2pm->D-ala) tetrapeptide corsslinked tetrapeptide (A2pm->D-ala)) (middle of chain)  (periplasm)
   Genes: WP_035258066.1 or WP_051328238.1

11. Murein D,D-carboxypeptidase (murein5px4px4p) (periplasm), EC 3.4.16.4
   H2O + Three disacharide linked murein units (pentapeptide crosslinked tetrapeptide (A2pm->D-ala) tetrapeptide corsslinked tetrapeptide (A2pm->D-ala)) (middle of chain) => D-Alanine + Three disacharide linked murein units (tetrapeptide crosslinked tetrapeptide (A2pm->D-ala) & tetrapeptide corsslinked tetrapeptide (A2pm->D-ala)) (middle of chain)  (periplasm)
   Genes: WP_028323568.1

Genes: WP_035258066.1, WP_051328238.1, WP_028323568.1, WP_051328362.1, WP_084503393.1